crotonyl-CoA/ethylmalonyl-CoA/hydroxybutyryl-CoA cycle (engineered) in Pelvetia canaliculata
Subsystem of phaeogem Pelvetia canaliculata, a genome-scale metabolic model of Pelvetia canaliculata. It holds 4 reactions and 3 genes.

1. (R)-2-Methyl-3-oxopropanoyl-CoA CoA-carbonylmutase (METHYLMALONYL-COA-MUT-RXN)
   (R)-methylmalonyl-CoA ⇌ succinyl-CoA  (cytosol)
   Genes: P_canaliculata_contig136379_4674_1

2. (2R)-ethylmalonyl-CoA CoA-carbonylmutase (RXN-8958)
   (2R)-ethylmalonyl-CoA → (2S)-methylsuccinyl-CoA  (cytosol)
   Genes: P_canaliculata_contig136379_4674_1

3. RXN-8961
   (2R,3S)-β-methylmalyl-CoA ⇌ glyoxylate + propanoyl-CoA  (cytosol)
   Genes: P_canaliculata_contig145015_5742_1

4. L-Malate glyoxylate-lyase (CoA-acetylating) (MALSYN-RXN)
   acetyl-CoA + H2O + glyoxylate → H+ + (S)-malate + CoA  (cytosol)
   Genes: P_canaliculata_contig40149_15823_1